A KEGG organism pathway
Organism: Serratia rhizosphaerae (Prokaryotes > Bacteria > Enterobacteria > Serratia)
Projected from a reference pathway through KEGG orthologs, so not all of it need apply to this organism.

## Reactions
Malonyl-CoA + Acyl-carrier protein => Malonyl-[acyl-carrier protein]. Malonyl-CoA + Acyl-carrier protein <=> CoA + Malonyl-[acyl-carrier protein] (R01626, EC 2.3.1.39). Catalysed by [acyl-carrier-protein] S-malonyltransferase: fabD (FO014_00745), FO014_22200.
Apo-[acyl-carrier protein] => Acyl-carrier protein. CoA + Apo-[acyl-carrier protein] <=> Adenosine 3',5'-bisphosphate + Acyl-carrier protein (R01625, EC 2.7.8.7). Catalysed by holo-[acyl-carrier protein] synthase: FO014_16225, acpS (FO014_22275); enterobactin synthetase component D / holo-[acyl-carrier protein] synthase: FO014_18715.

## Other genes on the map
acpP (FO014_00735): acyl carrier protein [K02078]
FO014_05625: acyl carrier protein [K02078]
FO014_05630: acyl carrier protein [K02078]
FO014_13750: acyl carrier protein [K02078]
FO014_15315: acyl carrier protein [K02078]
FO014_21555: acyl carrier protein [K02078]
FO014_22260: acyl carrier protein [K02078]

This pathway is Mycolic acid biosynthesis - Serratia rhizosphaerae.
KEGG pathway srhz00074
Class: Metabolism > Lipid metabolism
